Pathway: Inositol phosphate metabolism - Pandoraea pulmonicola
KEGG pathway ppul00562
Organism: Pandoraea pulmonicola (Prokaryotes > Bacteria > Betaproteobacteria > Pandoraea)
The steps and any description are KEGG's general ones. This genome's genes are matched to them by orthology.
Class: Metabolism > Carbohydrate metabolism

Reactions
- 1D-myo-Inositol 3-phosphate => myo-Inositol. 1D-myo-Inositol 3-phosphate + H2O <=> myo-Inositol + Orthophosphate (R01187, EC 3.1.3.25). Catalysed by myo-inositol-1(or 4)-monophosphatase: RO07_18380.
- Inositol 1-phosphate => myo-Inositol. Inositol 1-phosphate + H2O <=> myo-Inositol + Orthophosphate (R01185, EC 3.1.3.25). Catalysed by myo-inositol-1(or 4)-monophosphatase: RO07_18380.
- 3-Oxopropanoate => Acetyl-CoA. 3-Oxopropanoate + CoA + NAD+ <=> Acetyl-CoA + CO2 + NADH + H+ (R00705, EC 1.2.1.18, 1.2.1.27). Catalysed by malonate-semialdehyde dehydrogenase (acetylating) / methylmalonate-semialdehyde dehydrogenase: RO07_04600, RO07_08310, RO07_09870.
- 3-Oxopropanoate => Acetyl-CoA. 3-Oxopropanoate + CoA + NADP+ <=> Acetyl-CoA + CO2 + NADPH + H+ (R00706, EC 1.2.1.18). Catalysed by malonate-semialdehyde dehydrogenase (acetylating) / methylmalonate-semialdehyde dehydrogenase: RO07_04600, RO07_08310, RO07_09870.
- Glycerone phosphate => D-Glyceraldehyde 3-phosphate. D-Glyceraldehyde 3-phosphate <=> Glycerone phosphate (R01015, EC 5.3.1.1). Catalysed by triosephosphate isomerase (TIM): RO07_17960.
- myo-Inositol 4-phosphate => myo-Inositol. myo-Inositol 4-phosphate + H2O <=> myo-Inositol + Orthophosphate (R01186, EC 3.1.3.25). Catalysed by myo-inositol-1(or 4)-monophosphatase: RO07_18380.
- Phytic acid => Inositol 1,2,3,5,6-pentakisphosphate. Phytic acid + H2O <=> Inositol 1,2,3,5,6-pentakisphosphate + Orthophosphate (R03372, EC 3.1.3.26). Catalysed by 4-phytase / acid phosphatase: RO07_12025.

Compounds on the reference map, across all species
Acetyl-CoA; D-Glucose 6-phosphate; Glycerone phosphate; D-Glyceraldehyde 3-phosphate; myo-Inositol; D-Glucuronate; 3-Oxopropanoate; D-Tagaturonate; 1,2-Diacyl-sn-glycerol; 2,4,6/3,5-Pentahydroxycyclohexanone; Inositol 1-phosphate; 1-Phosphatidyl-D-myo-inositol; Phytic acid; 1D-myo-Inositol 1,4-bisphosphate; 1D-myo-Inositol 1,3,4-trisphosphate; D-myo-Inositol 1,4,5-trisphosphate; 1D-myo-Inositol 1,3,4,5-tetrakisphosphate; 1-Phosphatidyl-1D-myo-inositol 4-phosphate; 1D-myo-Inositol 1,3,4,5,6-pentakisphosphate; myo-Inositol 4-phosphate; D-Bornesitol; L-Bornesitol; 1D-myo-Inositol 3-phosphate; D-myo-Inositol 1,3-bisphosphate; D-myo-Inositol 3,4-bisphosphate; 3D-3,5/4-Trihydroxycyclohexane-1,2-dione; 1D-myo-Inositol 1,3,4,6-tetrakisphosphate; 1D-myo-Inositol 3,4,5,6-tetrakisphosphate; 1-Phosphatidyl-1D-myo-inositol 3-phosphate; D-myo-Inositol 1,2,4,5,6-pentakisphosphate; Inositol 1,2,3,5,6-pentakisphosphate; 1-Phosphatidyl-D-myo-inositol 4,5-bisphosphate; Phosphatidylinositol-3,4,5-trisphosphate; scyllo-Inositol; 2-Deoxy-5-keto-D-gluconic acid; 2-Deoxy-5-keto-D-gluconic acid 6-phosphate; 1-Diphosinositol pentakisphosphate; 5-PP-InsP5; 1-Phosphatidyl-1D-myo-inositol 3,4-bisphosphate; 1D-myo-Inositol 1,4,5,6-tetrakisphosphate; 1-Phosphatidyl-1D-myo-inositol 3,5-bisphosphate; 1-Phosphatidyl-1D-myo-inositol 5-phosphate; 5-Deoxy-D-glucuronate; CDP-1L-myo-inositol; Bis(1L-myo-inositol)-3,1'-phosphate 1-phosphate; 1D-chiro-Inositol; 1-Keto-D-chiro-inositol; 1D-myo-Inositol 1,5-bis(diphosphate) 2,3,4,6-tetrakisphosphate; 3-Dehydro-scyllo-inosose; 5-Dehydro-L-gluconate

Related pathways
- Glycolysis / Gluconeogenesis; Citrate cycle (TCA cycle); Pentose and glucuronate interconversions; Glycerophospholipid metabolism
